Organism: Cenchrus purpureus
Source: MapMan bin assignment (PLAZA 5.0)

Genes assigned to this bin (2):
- GWHGAORA003709
- GWHGAORA038667

MapMan bin: Nucleotide metabolism > purines > extracellular ATP > ATP exporter (ANT1)
Identifier: 6.1.6.1
Parent bin: Nucleotide metabolism > purines > extracellular ATP
